1,4-dihydroxy-2-naphthoate biosynthesis in Cellulomonas gilvus ATCC 13127

Class: Quinol/quinone metabolism. Proteins placed by automatic annotation (unreviewed entries).

Sub-pathway: 1,4-dihydroxy-2-naphthoate from chorismate
Step 2 of 7: 2-succinyl-5-enolpyruvyl-6-hydroxy-3-cyclohexene-1-carboxylic-acid synthase (EC 2.2.1.9). Genes: menD (Celgi_0731, F7ZYY2)
  isochorismate + 2-oxoglutarate + H(+) = 5-enolpyruvoyl-6-hydroxy-2-succinyl-cyclohex-3-ene-1-carboxylate + CO2 [RHEA:25593]
Step 4 of 7: o-succinylbenzoate synthase (EC 4.2.1.113). Genes: menC (Celgi_0730, F7ZYY1)
  (1R,6R)-6-hydroxy-2-succinyl-cyclohexa-2,4-diene-1-carboxylate = 2-succinylbenzoate + H2O [RHEA:10196]
Step 6 of 7: 1,4-dihydroxy-2-naphthoyl-CoA synthase (EC 4.1.3.36). Genes: menB (Celgi_0729, F7ZYY0)
  2-succinylbenzoyl-CoA + H(+) = 1,4-dihydroxy-2-naphthoyl-CoA + H2O [RHEA:26562]
